Pathway: Basal transcription factors - Candidatus Nitrosocaldus cavascurensis
KEGG pathway ncv03022
Organism: Candidatus Nitrosocaldus cavascurensis (Prokaryotes > Archaea > Nitrososphaerota > Nitrosocaldus)
The steps and any description are KEGG's general ones. This genome's genes are matched to them by orthology.
Class: Genetic Information Processing > Transcription

## Genes
- tbp (NCAV_0293): transcription initiation factor TFIID TATA-box-binding protein [K03120]
- tfb (NCAV_0208): transcription initiation factor TFIIB [K03124]
- tfb (NCAV_0767): transcription initiation factor TFIIB [K03124]
- tfb (NCAV_1047): transcription initiation factor TFIIB [K03124]
- NCAV_1432: transcription initiation factor TFIIB [K03124]
- tfe (NCAV_0046): transcription initiation factor TFIIE subunit alpha [K03136]
